Organism: Paracoccus sulfuroxidans. Proteins placed by automatic annotation (unreviewed entries).

Sub-pathway: (S)-malate from isocitrate
Step 2 of 2: malate synthase (EC 2.3.3.9). Genes: glcB (IQ24_00154, A0A562P1A9)
  glyoxylate + acetyl-CoA + H2O = (S)-malate + CoA + H(+) [RHEA:18181]

Pathway: glyoxylate cycle (carbohydrate metabolism) in Paracoccus sulfuroxidans.
